Leuconostoc mesenteroides subsp. suionicum strain LT-38 (Tjmoutinho/Lactobacillus): Glyoxylate and dicarboxylate metabolism
Organism: Leuconostoc suionicum
6 reactions and 4 genes.
The model file names no subsystems; reactions are grouped by the subsystem or pathway that their identifiers have in BiGG, VMH, KEGG or MetaCyc, so a group may be only a fragment of its pathway.

1. (R)-Glycerate:NAD+ oxidoreductase, EC 1.1.1.60
   NAD + Glycerate <-> NADH + H+ + Tartronate semialdehyde  (cytosol)
   Genes: 1511761_._4_._peg_._255 or 1511761_._4_._peg_._255

2. (R)-Glycerate:NADP+ oxidoreductase, EC 1.1.1.60
   NADP + Glycerate <-> NADPH + H+ + Tartronate semialdehyde  (cytosol)
   Genes: 1511761_._4_._peg_._255 or 1511761_._4_._peg_._255

3. Glycolate:NADP+ oxidoreductase, EC 1.1.1.26, 1.1.1.79
   NADP + Glycolate <-> NADPH + Glyoxalate + H+  (cytosol)
   Genes: 1511761_._4_._peg_._1239 and 1511761_._4_._peg_._1239

4. Glycolate:NAD+ oxidoreductase, EC 1.1.1.26, 1.1.1.29, 1.1.99.14
   NAD + Glycolate <-> NADH + Glyoxalate + H+  (cytosol)
   Genes: (1511761_._4_._peg_._1239 and 1511761_._4_._peg_._1239) or 1511761_._4_._peg_._1239

5. 2-oxoglutarate:glyoxylate succinaldehydetransferase (decarboxylating), EC 2.2.1.5
   CO2 + 2-Hydroxy-3-oxoadipate <-> 2-Oxoglutarate + Glyoxalate + H+  (cytosol)
   Genes: 1511761_._4_._peg_._968

6. glycine synthase, EC 1.4.4.2, 1.8.1.4, 2.1.2.10
   NAD + Glycine + Tetrahydrofolate <-> NADH + CO2 + NH3 + 5-10-Methylenetetrahydrofolate  (cytosol)
   Genes: 1511761_._4_._peg_._943